# Meiosis - yeast - Cryptococcus decagattii
KEGG pathway cdec04113
Organism: Cryptococcus decagattii (Eukaryotes > Fungi > Basidiomycetes > Tremellomycetes)
The steps and any description are KEGG's general ones. This genome's genes are matched to them by orthology.
Class: Cellular Processes > Cell growth and death

Interactions and regulation (reference wiring, genes placed by orthology):
* Key: -> activation, -| inhibition, => induced expression, =| repressed expression, --- binding, -+- dissociation, ..> indirect effect, -/- lost interaction, ... state change.
* D-Glucose is linked to IAS62_003547/IAS62_006149 (relation type not given)
* IAS62_003547/IAS62_006149 -> IAS62_002939
* IAS62_003433/IAS62_005276 -> IAS62_002939
* IAS62_002302 --- IAS62_002181
* the complex of IAS62_001400 + IAS62_005333 -| the complex of IAS62_004376 group (IAS62_004376, IAS62_005975, IAS62_003407, IAS62_002468, IAS62_001405, IAS62_004349, IAS62_000956, IAS62_003964, IAS62_002001) + IAS62_002358
* IAS62_002783/IAS62_002974 -| IAS62_001373 (phosphorylation)
* IAS62_003116 -| the complex of IAS62_000371 + IAS62_003318 + IAS62_006064 + IAS62_001619; IAS62_001942
* IAS62_001942 -> IAS62_001373 (indirect effect)
* IAS62_003116 -| the complex of IAS62_000371 + IAS62_003318 + IAS62_006064 + IAS62_001619
* IAS62_002040/IAS62_002397 -| IAS62_000896 (phosphorylation)
* IAS62_001373 -> IAS62_000133/IAS62_000140 (phosphorylation)
* IAS62_000133/IAS62_000140 --- IAS62_004388 group (IAS62_004388, IAS62_004860, IAS62_005815, IAS62_003419)
* IAS62_004388 group --- IAS62_002298 group (IAS62_002298, IAS62_003880, IAS62_005816, IAS62_002813, IAS62_003628, IAS62_002211)
* the complex of IAS62_005479 + IAS62_005788/IAS62_004370 -> IAS62_006064 (indirect effect)
* IAS62_004579 --- IAS62_002298 group
* IAS62_001800/IAS62_001801 -> IAS62_002298 group (phosphorylation)

Genes:
* IAS62_002939 (89989712): adenylate cyclase [K01768; EC 4.6.1.1]
* IAS62_002958 (89989731): checkpoint serine/threonine-protein kinase [K02178; EC 2.7.11.1]
* IAS62_002298 (89989072): DNA replication licensing factor MCM5 [K02209; EC 5.6.2.3]
* IAS62_003880 (89990652): DNA replication licensing factor MCM7 [K02210; EC 5.6.2.3]
* IAS62_005816 (89992585): DNA replication licensing factor MCM4 [K02212; EC 5.6.2.3]
* IAS62_000133 (89986909): cell division control protein 6 [K02213]
* IAS62_000140 (89986916): cell division control protein 6 [K02213]
* IAS62_001800 (89988574): cell division control protein 7 [K02214; EC 2.7.11.1]
* IAS62_001801 (89988575): cell division control protein 7 [K02214; EC 2.7.11.1]
* IAS62_002979 (89989752): serine/threonine-protein kinase CHEK1 [K02216; EC 2.7.11.1]
* IAS62_003116 (89989889): separase [K02365; EC 3.4.22.49]
* IAS62_001400 (89988175): mitotic spindle assembly checkpoint protein MAD2 [K02537]
* IAS62_002813 (89989586): DNA replication licensing factor MCM2 [K02540; EC 5.6.2.3]
* IAS62_003628 (89990400): DNA replication licensing factor MCM3 [K02541; EC 5.6.2.3]
* IAS62_002211 (89988985): DNA replication licensing factor MCM6 [K02542; EC 5.6.2.3]
* IAS62_004388 (89991160): origin recognition complex subunit 1 [K02603]
* IAS62_004860 (89991631): origin recognition complex subunit 2 [K02604]
* IAS62_005815 (89992584): origin recognition complex subunit 4 [K02606]
* IAS62_003419 (89990191): origin recognition complex subunit 5 [K02607]
* IAS62_002302 (89989076): cell cycle checkpoint protein [K02830; EC 3.1.11.2]
* IAS62_002783 (89989556): mitosis inhibitor protein kinase SWE1 [K03114; EC 2.7.11.1]
* IAS62_002974 (89989747): mitosis inhibitor protein kinase SWE1 [K03114; EC 2.7.11.1]
* IAS62_004376 (89991148): anaphase-promoting complex subunit 1 [K03348]
* IAS62_005975 (89992744): anaphase-promoting complex subunit 2 [K03349]
* IAS62_003407 (89990179): anaphase-promoting complex subunit 3 [K03350]
* IAS62_002468 (89989241): anaphase-promoting complex subunit 4 [K03351]
* IAS62_001405 (89988180): anaphase-promoting complex subunit 5 [K03352]
* IAS62_004349 (89991121): anaphase-promoting complex subunit 6 [K03353]
* IAS62_000956 (89987731): anaphase-promoting complex subunit 8 [K03355]
* IAS62_003964 (89990736): anaphase-promoting complex subunit 10 [K03357]
* IAS62_002001 (89988775): anaphase-promoting complex subunit 11 [K03358]
* IAS62_002358 (89989131): cell division cycle 20, cofactor of APC complex [K03363]
* IAS62_005788 (89992557): serine/threonine-protein phosphatase 2A regulatory subunit A [K03456]
* IAS62_002040 (89988814): protein kinase A [K04345; EC 2.7.11.11]
* IAS62_002397 (89989170): protein kinase A [K04345; EC 2.7.11.11]
* IAS62_004370 (89991142): serine/threonine-protein phosphatase 2A catalytic subunit [K04382; EC 3.1.3.16]
* IAS62_001373 (89988148): cyclin-dependent kinase [K04563; EC 2.7.11.22]
* IAS62_003547 (89990319): guanine nucleotide-binding protein G(i) subunit alpha [K04630]
* IAS62_006149 (89992918): guanine nucleotide-binding protein G(i) subunit alpha [K04630]
* IAS62_003227 (89990000): serine/threonine-protein phosphatase PP1 catalytic subunit [K06269; EC 3.1.3.16]
* IAS62_003260 (89990033): serine/threonine-protein phosphatase PP1 catalytic subunit [K06269; EC 3.1.3.16]
* IAS62_004579 (89991351): cell division control protein 45 [K06628]
* IAS62_003318 (89990091): structural maintenance of chromosome 1 [K06636]
* IAS62_001942 (89988716): cell division cycle 14 [K06639; EC 3.1.3.16, 3.1.3.48]
* IAS62_002181 (89988955): cell cycle checkpoint protein [K06662]
* IAS62_000371 (89987147): structural maintenance of chromosome 3 (chondroitin sulfate proteoglycan 6) [K06669]
* IAS62_001619 (89988393): cohesin complex subunit SA-1/2 [K06671]
* IAS62_005333 (89992103): mitotic spindle assembly checkpoint protein MAD1 [K06679]
* IAS62_004098 (89990870): serine/threonine-protein kinase mTOR [K07203; EC 2.7.11.1]
* IAS62_003433 (89990205): GTPase KRas [K07827]
* IAS62_005276 (89992046): GTPase KRas [K07827]
* IAS62_002715 (89989488): MFS transporter, SP family, sugar:H+ symporter [K08139]
* IAS62_002721 (89989494): MFS transporter, SP family, sugar:H+ symporter [K08139]
* IAS62_003004 (89989777): MFS transporter, SP family, sugar:H+ symporter [K08139]
* IAS62_003323 (89990096): MFS transporter, SP family, sugar:H+ symporter [K08139]
* IAS62_006461 (89993229): MFS transporter, SP family, sugar:H+ symporter [K08139]
* IAS62_005638 (89992408): meiotic recombination protein SPO11 [K10878]
* IAS62_005479 (89992249): serine/threonine-protein phosphatase 2A regulatory subunit B' [K11584]
* IAS62_004185 (89990957): carbon catabolite-derepressing protein kinase [K12761; EC 2.7.11.1]
* IAS62_005806 (89992575): meiosis induction protein kinase IME2/SME1 [K12765; EC 2.7.11.1]
* IAS62_000896 (89987671): serine/threonine-protein kinase RIM15 [K12767; EC 2.7.11.36]
* IAS62_006064 (89992833): meiotic recombination protein REC8, fungi type [K12780]
